A KEGG organism pathway
Organism: Mariniblastus fucicola (Prokaryotes > Bacteria > Planctomycetota > Mariniblastus)
Derived from the reference map by orthology, which does not show that the pathway is active here.

[Reactions]
* L-Aspartate => 4-Phospho-L-aspartate. ATP + L-Aspartate <=> ADP + 4-Phospho-L-aspartate (R00480, EC 2.7.2.4). Catalysed by aspartate kinase: ask (MFFC18_10890).
* Sulfate => Adenylyl sulfate. ATP + Sulfate <=> Diphosphate + Adenylyl sulfate (R00529, EC 2.7.7.4). Catalysed by bifunctional enzyme CysN/CysC: cysNC (MFFC18_01040); sulfate adenylyltransferase subunit 2: cysD (MFFC18_01050).
* Pyruvate + L-Aspartate 4-semialdehyde => (2S,4S)-4-Hydroxy-2,3,4,5-tetrahydrodipicolinate. L-Aspartate 4-semialdehyde + Pyruvate <=> (2S,4S)-4-Hydroxy-2,3,4,5-tetrahydrodipicolinate + H2O (R10147, EC 4.3.3.7). Catalysed by 4-hydroxy-tetrahydrodipicolinate synthase: dapA_2 (MFFC18_33280).
* (2S,4S)-4-Hydroxy-2,3,4,5-tetrahydrodipicolinate => 2,3,4,5-Tetrahydrodipicolinate. 2,3,4,5-Tetrahydrodipicolinate + NAD+ + H2O <=> (2S,4S)-4-Hydroxy-2,3,4,5-tetrahydrodipicolinate + NADH + H+ (R04198, EC 1.17.1.8). Catalysed by 4-hydroxy-tetrahydrodipicolinate reductase: dapB (MFFC18_38120).
* (2S,4S)-4-Hydroxy-2,3,4,5-tetrahydrodipicolinate => 2,3,4,5-Tetrahydrodipicolinate. 2,3,4,5-Tetrahydrodipicolinate + NADP+ + H2O <=> (2S,4S)-4-Hydroxy-2,3,4,5-tetrahydrodipicolinate + NADPH + H+ (R04199, EC 1.17.1.8). Catalysed by 4-hydroxy-tetrahydrodipicolinate reductase: dapB.

[Other genes on the map]
* asd (MFFC18_41920): Aspartate-semialdehyde dehydrogenase [K00133; EC 1.2.1.11]

This pathway is Monobactam biosynthesis - Mariniblastus fucicola.
KEGG pathway mff00261
Class: Metabolism > Biosynthesis of other secondary metabolites
